Organism: Oropetium thomaeum
Source: MapMan bin assignment (PLAZA 5.0)

Genes assigned to this bin (2):
- Ot_Chr9_g13989
- Ot_Chr6_g01677

MapMan bin: Carbohydrate metabolism > nucleotide sugar biosynthesis > UDP-N-acetylglucosamine biosynthesis > de novo biosynthesis > UDP-N-acetylglucosamine pyrophosphorylase
Identifier: 3.13.9.1.4
Parent bin: Carbohydrate metabolism > nucleotide sugar biosynthesis > UDP-N-acetylglucosamine biosynthesis > de novo biosynthesis
